Organism: Macaca mulatta

Ligands in cell-cell communication lists:
GDNF: listed by ConnectomeDB2025; inferred from the human pair; PMID 9407096
NRTN: listed by ConnectomeDB2025; inferred from the human pair; PMID 10829012, 9182803, 9883723

Receptor: GFRA2